# GFUS
Organism: Homo sapiens
Evidence: text mining, prediction, high-throughput screens or automatic expansion of pathway diagrams; not curated as such by hand
Identifier: Q13630
Protein name: GDP-L-fucose synthase

Text-mined or predicted regulation:
- Transcription factors without a cited paper, each regulates transcription of GFUS: CEBPA, ETS1, STAT1, TFAP2C [PAZAR, DoRothEA confidence D]; E2F4 [ARACNe-GTEx, PAZAR, DoRothEA confidence D]; SIX5, ZNF197 [ReMap, DoRothEA confidence D]